Peroxisome - Ferroplasma acidiphilum
KEGG pathway fai04146
Organism: Ferroplasma acidiphilum (Prokaryotes > Archaea > Thermoplasmatota > Ferroplasma)
Projected from a reference pathway through KEGG orthologs, so not all of it need apply to this organism.
Class: Cellular Processes > Transport and catabolism

Genes
  FAD_1287: isocitrate dehydrogenase [K00031; EC 1.1.1.42]
  FAD_1632: isocitrate dehydrogenase [K00031; EC 1.1.1.42]
  FAD_0061: AMP-binding enzyme [K01897; EC 6.2.1.3]
  FAD_0697: long-chain-fatty-acid-CoA ligase [K01897; EC 6.2.1.3]
  FAD_1002: long chain fatty acid Co-A ligase [K01897; EC 6.2.1.3]
  sodA (FAD_1811): superoxide dismutase [K04564; EC 1.15.1.1]
